Pathway: Aminoacyl-tRNA biosynthesis - Acidovorax radicis
KEGG pathway arad00970
Organism: Acidovorax radicis (Prokaryotes > Bacteria > Betaproteobacteria > Acidovorax)
Genes are placed on KEGG's reference pathway by orthology. The organism may not use every step.
Class: Genetic Information Processing > Translation

Reactions:
  L-Tyrosine => L-Tyrosyl-tRNA(Tyr). ATP + L-Tyrosine + tRNA(Tyr) <=> AMP + Diphosphate + L-Tyrosyl-tRNA(Tyr) (R02918, EC 6.1.1.1). Catalysed by tyrosyl-tRNA synthetase: KI609_19490.
  L-Alanine => L-Alanyl-tRNA. ATP + L-Alanine + tRNA(Ala) <=> AMP + Diphosphate + L-Alanyl-tRNA (R03038, EC 6.1.1.7). Catalysed by alanyl-tRNA synthetase: alaS (KI609_12905).
  L-Arginine => L-Arginyl-tRNA(Arg). ATP + L-Arginine + tRNA(Arg) <=> AMP + Diphosphate + L-Arginyl-tRNA(Arg) (R03646, EC 6.1.1.19). Catalysed by arginyl-tRNA synthetase: KI609_20960.
  L-Asparaginyl-tRNA(Asn) => L-Aspartyl-tRNA(Asn). L-Asparaginyl-tRNA(Asn) + L-Glutamate + Orthophosphate + ADP <=> L-Aspartyl-tRNA(Asn) + L-Glutamine + ATP + H2O (R04212, EC 6.3.5.6). Catalysed by aspartyl-tRNA(Asn)/glutamyl-tRNA(Gln) amidotransferase subunit A: gatA (KI609_01525), KI609_08750, KI609_18045; aspartyl-tRNA(Asn)/glutamyl-tRNA(Gln) amidotransferase subunit B: gatB (KI609_01520); aspartyl-tRNA(Asn)/glutamyl-tRNA(Gln) amidotransferase subunit C: gatC (KI609_01530).
  L-Cysteine => L-Cysteinyl-tRNA(Cys). ATP + L-Cysteine + tRNA(Cys) <=> AMP + Diphosphate + L-Cysteinyl-tRNA(Cys) (R03650, EC 6.1.1.16). Catalysed by cysteinyl-tRNA synthetase: cysS (KI609_15505).
  L-Glutamine => Glutaminyl-tRNA. ATP + L-Glutamine + tRNA(Gln) <=> AMP + Diphosphate + Glutaminyl-tRNA (R03652, EC 6.1.1.18). Catalysed by glutaminyl-tRNA synthetase: KI609_15595.
  Glutaminyl-tRNA => L-Glutamyl-tRNA(Gln). Glutaminyl-tRNA + L-Glutamate + Orthophosphate + ADP <=> L-Glutamyl-tRNA(Gln) + L-Glutamine + ATP + H2O (R03905, EC 6.3.5.7). Catalysed by aspartyl-tRNA(Asn)/glutamyl-tRNA(Gln) amidotransferase subunit A: gatA, KI609_08750, KI609_18045; aspartyl-tRNA(Asn)/glutamyl-tRNA(Gln) amidotransferase subunit B: gatB; aspartyl-tRNA(Asn)/glutamyl-tRNA(Gln) amidotransferase subunit C: gatC.
  Glycine => Glycyl-tRNA(Gly). ATP + Glycine + tRNA(Gly) <=> AMP + Diphosphate + Glycyl-tRNA(Gly) (R03654, EC 6.1.1.14). Catalysed by glycyl-tRNA synthetase alpha chain: glyQ (KI609_03235); glycyl-tRNA synthetase beta chain: glyS (KI609_03240).
  L-Histidine => L-Histidyl-tRNA(His). ATP + L-Histidine + tRNA(His) <=> AMP + Diphosphate + L-Histidyl-tRNA(His) (R03655, EC 6.1.1.21). Catalysed by histidyl-tRNA synthetase: hisS (KI609_08445).
  L-Isoleucine => L-Isoleucyl-tRNA(Ile). ATP + L-Isoleucine + tRNA(Ile) <=> AMP + Diphosphate + L-Isoleucyl-tRNA(Ile) (R03656, EC 6.1.1.5). Catalysed by isoleucyl-tRNA synthetase: ileS (KI609_06180).
  L-Leucine => L-Leucyl-tRNA. ATP + L-Leucine + tRNA(Leu) <=> AMP + Diphosphate + L-Leucyl-tRNA (R03657, EC 6.1.1.4). Catalysed by leucyl-tRNA synthetase: leuS (KI609_21140).
  L-Lysine => L-Lysyl-tRNA. ATP + L-Lysine + tRNA(Lys) <=> AMP + Diphosphate + L-Lysyl-tRNA (R03658, EC 6.1.1.6). Catalysed by lysyl-tRNA synthetase, class II: lysS (KI609_07220).
  L-Methionine => L-Methionyl-tRNA. ATP + L-Methionine + tRNA(Met) <=> AMP + Diphosphate + L-Methionyl-tRNA (R03659, EC 6.1.1.10). Catalysed by methionyl-tRNA synthetase: metG (KI609_05360).
  L-Methionyl-tRNA + 10-Formyltetrahydrofolate <=> Tetrahydrofolate + N-Formylmethionyl-tRNA (R03940, EC 2.1.2.9). Catalysed by methionyl-tRNA formyltransferase: fmt (KI609_22285).
  L-Phenylalanine => L-Phenylalanyl-tRNA(Phe). ATP + L-Phenylalanine + tRNA(Phe) <=> AMP + Diphosphate + L-Phenylalanyl-tRNA(Phe) (R03660, EC 6.1.1.20). Catalysed by phenylalanyl-tRNA synthetase alpha chain: pheS (KI609_10190); phenylalanyl-tRNA synthetase beta chain: pheT (KI609_10195).
  L-Proline => L-Prolyl-tRNA(Pro). ATP + L-Proline + tRNA(Pro) <=> AMP + Diphosphate + L-Prolyl-tRNA(Pro) (R03661, EC 6.1.1.15). Catalysed by prolyl-tRNA synthetase: KI609_18265.
  L-Serine => L-Seryl-tRNA(Ser). ATP + L-Serine + tRNA(Ser) <=> AMP + Diphosphate + L-Seryl-tRNA(Ser) (R03662, EC 6.1.1.11). Catalysed by seryl-tRNA synthetase: serS (KI609_05520).
  L-Threonine => L-Threonyl-tRNA(Thr). ATP + L-Threonine + tRNA(Thr) <=> AMP + Diphosphate + L-Threonyl-tRNA(Thr) (R03663, EC 6.1.1.3). Catalysed by threonyl-tRNA synthetase: thrS (KI609_10170).
  L-Tryptophan => L-Tryptophanyl-tRNA(Trp). ATP + L-Tryptophan + tRNA(Trp) <=> AMP + Diphosphate + L-Tryptophanyl-tRNA(Trp) (R03664, EC 6.1.1.2). Catalysed by tryptophanyl-tRNA synthetase: KI609_05985.
  L-Valine => L-Valyl-tRNA(Val). ATP + L-Valine + tRNA(Val) <=> AMP + Diphosphate + L-Valyl-tRNA(Val) (R03665, EC 6.1.1.9). Catalysed by valyl-tRNA synthetase: KI609_17075.
  L-Aspartate => L-Aspartyl-tRNA(Asp). tRNA(Asp) + L-Aspartate + ATP <=> L-Aspartyl-tRNA(Asp) + Diphosphate + AMP (R05577, EC 6.1.1.12). Catalysed by aspartyl-tRNA synthetase: aspS (KI609_18125).
  L-Glutamate => L-Glutamyl-tRNA(Glu). tRNA(Glu) + L-Glutamate + ATP <=> L-Glutamyl-tRNA(Glu) + Diphosphate + AMP (R05578, EC 6.1.1.17). Catalysed by glutamyl-tRNA synthetase: KI609_10395.
  L-Serine => L-Seryl-tRNA(Sec). ATP + L-Serine + tRNA(Sec) <=> AMP + Diphosphate + L-Seryl-tRNA(Sec) (R08218, EC 6.1.1.11). Catalysed by seryl-tRNA synthetase: serS.

Other genes on the map:
  KI609_08510: tRNA-Ala [K14218]
  KI609_10400: tRNA-Ala [K14218]
  KI609_10415: tRNA-Ala [K14218]
  KI609_19835: tRNA-Ala [K14218]
  KI609_21035: tRNA-Ala [K14218]
  KI609_21060: tRNA-Ala [K14218]
  KI609_01975: tRNA-Arg [K14219]
  KI609_04885: tRNA-Arg [K14219]
  KI609_14535: tRNA-Arg [K14219]
  KI609_17935: tRNA-Arg [K14219]
  KI609_14035: tRNA-Asn [K14220]
  KI609_14040: tRNA-Asn [K14220]
  KI609_10410: tRNA-Asp [K14221]
  KI609_10425: tRNA-Asp [K14221]
  KI609_15230: tRNA-Cys [K14222]
  KI609_17995: tRNA-Gln [K14223]
  KI609_10405: tRNA-Glu [K14224]
  KI609_10420: tRNA-Glu [K14224]
  KI609_01985: tRNA-Gly [K14225]
  KI609_13060: tRNA-Gly [K14225]
  KI609_15225: tRNA-Gly [K14225]
  KI609_15235: tRNA-Gly [K14225]
  KI609_14550: tRNA-His [K14226]
  KI609_08505: tRNA-Ile [K14227]
  KI609_19840: tRNA-Ile [K14227]
  KI609_21040: tRNA-Ile [K14227]
  KI609_21065: tRNA-Ile [K14227]
  KI609_07640: tRNA-Leu [K14228]
  KI609_08725: tRNA-Leu [K14228]
  KI609_08730: tRNA-Leu [K14228]
  KI609_15220: tRNA-Leu [K14228]
  KI609_15260: tRNA-Leu [K14228]
  KI609_17100: tRNA-Leu [K14228]
  KI609_06435: tRNA-Lys [K14229]
  KI609_11310: tRNA-Lys [K14229]
  KI609_04460: tRNA-Met [K14230]
  KI609_17940: tRNA-Ile [K14230]
  KI609_20455: tRNA-Met [K14230]
  KI609_02070: tRNA-Phe [K14231]
  KI609_10210: tRNA-Pro [K14232]
  KI609_10965: tRNA-Pro [K14232]
  KI609_18300: tRNA-Pro [K14232]
  KI609_05525: tRNA-Ser [K14233]
  KI609_09935: tRNA-Ser [K14233]
  KI609_15480: tRNA-Ser [K14233]
  KI609_17855: tRNA-Ser [K14233]
  KI609_01990: tRNA-Thr [K14234]
  KI609_10230: tRNA-Thr [K14234]
  KI609_18365: tRNA-Thr [K14234]
  KI609_02000: tRNA-Trp [K14235]
  KI609_01980: tRNA-Tyr [K14236]
  KI609_12595: tRNA-Val [K14237]
  KI609_12600: tRNA-Val [K14237]
  KI609_14560: tRNA-Val [K14237]
  KI609_14640: tRNA-Val [K14237]
